Oxidoreductases: acting on paired donors, with incorporation or reduction of molecular oxygen. The oxygen incorporated need not be derived from O2 (EC 1.14) in the metabolic network rhea_BORPE of Bordetella pertussis (strain Tohama I / ATCC BAA-589 / NCTC 13251)

- 3-demethoxyubiquinol 3-hydroxylase: a 5-methoxy-2-methyl-3-(all-trans-polyprenyl)benzene-1,4-diol + AH2 + O2 <=> a 3-demethylubiquinol + A + H2O [generic compartment 1]. Genes: BP3152. EC 1.14.99.60
- nitric oxide dioxygenase: 2 nitric oxide + NADH + 2 O2 <=> NAD(+) + H(+) + 2 nitrate [generic compartment 1]. Genes: BP2212. EC 1.14.12.17
- nitric oxide dioxygenase: 2 nitric oxide + NADPH + 2 O2 <=> NADP(+) + H(+) + 2 nitrate [generic compartment 1]. Genes: BP2212. EC 1.14.12.17
